Folate biosynthesis in Thermoleophilum album ATCC 35263
Subsystem of EMBL GEMs Thermoleophilum album ATCC 35263, a genome-scale metabolic model of Thermoleophilum album ATCC 35263. It holds 3 reactions and 1 gene.
The model file names no subsystems; reactions are grouped by the subsystem or pathway that their identifiers have in BiGG, VMH, KEGG or MetaCyc, so a group may be only a fragment of its pathway.

1. Dihydroneopterin aldolase
   Dihydroneopterin -> Glycolaldehyde + 2 Amino 4 hydroxy 6 hydroxymethyl 7 8 dihydropteridine  (cytosol)

2. Dihydropteroate synthase
   4-Aminobenzoate + 2 Amino 4 hydroxy 6 hydroxymethyl 7 8 dihydropteridine -> Dihydropteroate + H2O  (cytosol)
   Genes: WP_093117375.1

3. PABB, EC 2.6.1.85
   Chorismate + Ammonium -> 4-amino-4-deoxychorismate + H2O  (cytosol)